Organism: Hymenobacter daecheongensis DSM 21074. Proteins placed by automatic annotation (unreviewed entries).

Member: thymidylate synthase (EC 2.1.1.45). Genes: thyA (SAMN02745146_3336, A0A1M6JZP3)
  dUMP + (6R)-5,10-methylene-5,6,7,8-tetrahydrofolate = 7,8-dihydrofolate + dTMP [RHEA:12104]

Pathway: dTTP biosynthesis (pyrimidine metabolism) in Hymenobacter daecheongensis DSM 21074.
